Lactiplantibacillus plantarum Y44
=================================

Carbohydrate-active enzymes of this genome, by CAZy family (locus or protein name [GenBank protein]).
Taxonomy ID: 1590
Lineage: cellular organisms; Bacteria; Bacillati; Bacillota; Bacilli; Lactobacillales; Lactobacillaceae; Lactiplantibacillus
Glycoside Hydrolases (GH) in 57 proteins; GlycosylTransferases (GT) in 43 proteins; Carbohydrate Esterases (CE) in 1 proteins; Auxiliary Activitys (AA) in 1 proteins; Carbohydrate-Binding Modules (CBM) in 16 proteins

GH1
  DQQ11_15470 [QDX85887.1]
  DQQ11_12935 [QDX85421.1]
  DQQ11_11925 [QDX85234.1]
  DQQ11_11930 [QDX85235.1]
  DQQ11_14985 [QDX85802.1]
  DQQ11_15005 [QDX85806.1]
  DQQ11_13470 [QDX85520.1]
  DQQ11_01870 [QDX83385.1]
  DQQ11_15000 [QDX85805.1]
  DQQ11_03685 [QDX83721.1]
  DQQ11_05910 [QDX84115.1]
GH2
  DQQ11_14875 [QDX85781.1]
GH13
  DQQ11_10135 [QDX84905.1]
  DQQ11_01110 (TreC) [QDX83241.1]
  DQQ11_00760 [QDX83175.1]
  DQQ11_00735 [QDX83170.1]
  DQQ11_15525 [QDX85898.1]
  DQQ11_00820 [QDX83185.1]
  DQQ11_13835 [QDX85585.1]
  DQQ11_00805 [QDX83184.1]
  DQQ11_00115 [QDX83060.1]
GH20
  DQQ11_15545 [QDX85902.1]
GH25
  DQQ11_07390 [QDX84402.1]
  DQQ11_04825 [QDX83932.1]
  DQQ11_13285 [QDX85486.1]
  DQQ11_12080 [QDX85259.1]
  DQQ11_15450 [QDX85885.1]
GH25+CBM50
  DQQ11_08640 [QDX84646.1]
  DQQ11_10450 [QDX85983.1]
GH31
  DQQ11_15035 [QDX85812.1]
GH32
  DQQ11_00795 [QDX83182.1]
GH36
  DQQ11_14885 [QDX85783.1]
GH38
  DQQ11_13890 [QDX85596.1]
  DQQ11_15480 [QDX85889.1]
GH42
  DQQ11_14810 [QDX85770.1]
GH65
  DQQ11_07235 [QDX84374.1]
  DQQ11_15020 [QDX85809.1]
  DQQ11_00130 [QDX83063.1]
  DQQ11_00770 [QDX83177.1]
GH73
  DQQ11_04740 [QDX83915.1]
  DQQ11_11370 [QDX85127.1]
GH78
  DQQ11_14820 [QDX85772.1]
  DQQ11_14830 [QDX85774.1]
GH85+CBM32
  DQQ11_00775 [QDX83178.1]
GH92
  DQQ11_15495 [QDX85892.1]
GH125
  DQQ11_15485 [QDX85890.1]
GH126
  DQQ11_03010 [QDX85951.1]
GH170
  DQQ11_11880 [QDX85225.1]
  DQQ11_01040 [QDX83227.1]
  DQQ11_14980 [QDX85801.1]
GHnc
  DQQ11_10475 [QDX84965.1]
  DQQ11_08670 [QDX84652.1]
GT2
  DQQ11_11950 [QDX85239.1]
  DQQ11_05115 [QDX83985.1]
  DQQ11_08595 [QDX84639.1]
  DQQ11_06040 [QDX84141.1]
  DQQ11_04950 [QDX83956.1]
  DQQ11_08960 [QDX84705.1]
  DQQ11_09140 [QDX84741.1]
  DQQ11_06325 [QDX84195.1]
  DQQ11_05020 [QDX83970.1]
  DQQ11_05120 [QDX83986.1]
  DQQ11_01745 [QDX83362.1]
  DQQ11_07375 (fragment) [QDX84399.1]
  DQQ11_06050 [QDX84143.1]
  DQQ11_07650 [QDX84453.1]
  DQQ11_03025 [QDX83597.1]
  DQQ11_11655 [QDX85181.1]
GT4
  DQQ11_10810 [QDX85022.1]
  DQQ11_05535 [QDX84052.1]
  DQQ11_05370 [QDX84035.1]
  DQQ11_08975 [QDX84708.1]
  DQQ11_05365 [QDX84034.1]
  DQQ11_05005 [QDX83967.1]
  DQQ11_05570 [QDX84059.1]
  DQQ11_12210 [QDX85282.1]
  DQQ11_08970 [QDX84707.1]
  DQQ11_05565 [QDX84058.1]
  DQQ11_11420 [QDX85136.1]
  DQQ11_12215 [QDX85283.1]
  DQQ11_05010 [QDX83968.1]
  DQQ11_04940 [QDX83954.1]
GT5
  DQQ11_00105 [QDX83058.1]
GT26
  DQQ11_02420 [QDX83483.1]
GT28
  DQQ11_09385 (MurG) [QDX84786.1]
GT35
  DQQ11_00110 [QDX83059.1]
GT51
  DQQ11_05955 [QDX84124.1]
  DQQ11_07335 [QDX84392.1]
GT111
  DQQ11_04935 [QDX83953.1]
  DQQ11_05155 [QDX83993.1]
GT119
  DQQ11_09130 [QDX84739.1]
  DQQ11_10245 [QDX84925.1]
  DQQ11_08620 [QDX84643.1]
GT125
  DQQ11_05140 [QDX83990.1]
GT127
  DQQ11_04930 [QDX83952.1]
CE9
  DQQ11_02410 (NagA) [QDX83481.1]
AA10
  DQQ11_07105 [QDX84348.1]
CBM34+GH13
  DQQ11_11835 [QDX85216.1]
CBM48+GH13
  DQQ11_00090 [QDX83055.1]
CBM50
  DQQ11_14590 [QDX85729.1]
  DQQ11_12225 [QDX85285.1]
  DQQ11_07875 [QDX84497.1]
  DQQ11_12220 [QDX85284.1]
  DQQ11_10435 [QDX85982.1]
  DQQ11_01280 [QDX83272.1]
  DQQ11_15820 [QDX86024.1]
CBM50+CBM50
  DQQ11_09235 [QDX84757.1]
CBM50+GHnc
  DQQ11_01275 [QDX83271.1]
  DQQ11_12955 [QDX85425.1]
  DQQ11_12950 [QDX85424.1]